Acylcarnitine 6-Methylpentacosanoylcarnitine (SMP0123811, PW125267)

Organism: Homo sapiens
Category: Metabolite Pathway / Metabolic

Description
6-Methylpentacosanoylcarnitine is an acylcarnitine. The general role of acylcarnitines is to transport acyl-groups, organic acids and fatty acids, from the cytoplasm into the mitochondria so that they can be broken down to produce energy. As part of this process, 6-methylpentacosanoic acid is first transported into the cell via the long-chain fatty acid transport protein 1 (FATP1). Once inside the cell it undergoes a reaction to form an acyl-CoA derivative called 6-methylpentacosanoyl-CoA. This reaction is facilitated by the long-chain fatty-acid CoA ligase 1 protein, which adds a CoA moiety to appropriate acyl groups. Many acyl-CoA groups will then further react with other zwitterionic compounds such as carnitine (to form acylcarnitines) and amino acids (to form acyl amides). The carnitine needed to form acylcarnitines inside the cell is transported into the cell by the organic cation/carnitine transporter 2. In forming an acylcarnitine derivative, 6-methylpentacosanoyl-CoA reacts with L-carnitine to form 6-methylpentacosanoylcarnitine. This reaction is catalyzed by carnitine O-palmitoyltransferase. This enzyme resides in the mitochondrial outer membrane. While this reaction takes place, the 6-methylpentacosanoylcarnitine is moved into the mitochondrial intermembrane space. Following the reaction, the newly synthesized acylcarnitine is transported into the mitochondrial matrix by a mitochondrial carnitine/acylcarnitine carrier protein found in the mitochondrial inner membrane. Once in the matrix, 6-methylpentacosanoylcarnitine can react with the carnitine O-palmitoyltransferase 2 enzyme found in the mitochondrial inner membrane to once again form 6-methylpentacosanoyl-CoA and L-carnitine. 6-Methylpentacosanoyl-CoA then enters into the mitochondrial beta-oxidation pathway to form aceytl-CoA. Acetyl-CoA can go on to enter the TCA cycle, or it can react with L-carnitine to form L-acetylcarnitine in a reaction catalyzed by Carnitine O-acetyltransferase. This reaction can occur in both directions, and L-acetylcarnitine and CoA can react to form acetyl-CoA and L-carnitine in certain circumstances. Finally, acetyl-CoA in the cytosol can be catalyzed by acetyl-CoA carboxylase 1 to form malonyl-CoA, which inhibits the action of carnitine O-palmitoyltransferase 1, thereby preventing 6-methylpentacosanoylcarnitine from forming and thereby preventing it from being transported into the mitochondria.

Reactions among these elements
1. Malonyl-CoA => Acetyl-CoA + Carbon dioxide; catalysed by Malonyl-CoA decarboxylase, mitochondrial (MLYCD)
2. Acetyl-CoA + L-Carnitine <=> L-Acetylcarnitine + Coenzyme A; catalysed by Carnitine O-acetyltransferase (CRAT)
3. L-Acetylcarnitine + L-Carnitine => Acetyl-CoA + Coenzyme A; catalysed by Carnitine O-acetyltransferase (CRAT)
4. Acetyl-CoA => Malonyl-CoA; catalysed by Acetyl-CoA carboxylase 1 (ACACA)

Proteins
Carnitine O-palmitoyltransferase 1, liver isoform (CPT1A, P50416); Long-chain fatty acid transport protein 1 (SLC27A1, Q6PCB7); Mitochondrial carnitine/acylcarnitine carrier protein (SLC25A20, O43772); Long-chain-fatty-acid--CoA ligase 1 (ACSL1, P33121); Acetyl-CoA carboxylase 1 (ACACA, Q13085); Malonyl-CoA decarboxylase, mitochondrial (MLYCD, O95822); Carnitine O-palmitoyltransferase 2, mitochondrial (CPT2, P23786); Carnitine O-acetyltransferase (CRAT, P43155); Transporter

Genes in the diagram
SLC22A5

Compounds and other labels in the diagram
Acetyl-CoA; Adenosine monophosphate; Adenosine triphosphate; Biotin; Carbon dioxide; Coenzyme A; Fatty Acids; L-Acetylcarnitine; L-Carnitine; Magnesium; Malonyl-CoA; Manganese; Pyrophosphate

References
PMID 1607358, PMID 8584017, PMID 14702039, PMID 12189492, PMID 7892212